EMBL GEMs Spiroplasma diminutum CUAS 1: Cofactor and Prosthetic Group Biosynthesis
Organism: Spiroplasma diminutum CUAS 1
40 reactions and 27 genes.
The model file names no subsystems; reactions are grouped by the subsystem or pathway that their identifiers have in BiGG, VMH, KEGG or MetaCyc, so a group may be only a fragment of its pathway.

reaction | equation | compartment | EC | gene rule | PMID
DHFS: Dihydrofolate synthase | ATP + Dihydropteroate + L-Glutamate → ADP + 7,8-Dihydrofolate + H+ + Phosphate | cytosol | 6.3.2.17 | WP_020836003.1 | -
DHFR: Dihydrofolate reductase | 7,8-Dihydrofolate + H+ + NADPH ⇌ NADP+ + 5,6,7,8-Tetrahydrofolate | cytosol | 1.5.1.3 | WP_020836543.1 | -
DXPS: 1-deoxy-D-xylulose 5-phosphate synthase | Glyceraldehyde 3-phosphate + H+ + Pyruvate → CO2 + 1-deoxy-D-xylulose 5-phosphate | cytosol | 2.2.1.7 | WP_020836373.1 | -
DXPRIi: 1-deoxy-D-xylulose reductoisomerase | 1-deoxy-D-xylulose 5-phosphate + H+ + NADPH → 2-C-methyl-D-erythritol 4-phosphate + NADP+ | cytosol | 1.1.1.267 | WP_020836535.1 | -
MEPCT: 2-C-methyl-D-erythritol 4-phosphate cytidylyltransferase | 2-C-methyl-D-erythritol 4-phosphate + CTP + H+ → 4-(cytidine 5'-diphospho)-2-C-methyl-D-erythritol + Diphosphate | cytosol | 2.7.7.60 | WP_084677730.1 | -
CDPMEK: 4-(cytidine 5'-diphospho)-2-C-methyl-D-erythritol kinase | 4-(cytidine 5'-diphospho)-2-C-methyl-D-erythritol + ATP → 2-phospho-4-(cytidine 5'-diphospho)-2-C-methyl-D-erythritol + ADP + H+ | cytosol | 2.7.1.148 | WP_020836773.1 | -
MECDPS: 2-C-methyl-D-erythritol 2,4-cyclodiphosphate synthase | 2-phospho-4-(cytidine 5'-diphospho)-2-C-methyl-D-erythritol → 2-C-methyl-D-erythritol 2,4-cyclodiphosphate + CMP | cytosol | 4.6.1.12 | WP_020836757.1 | -
MECDPDH2: 2C-methyl-D-erythritol 2,4 cyclodiphosphate dehydratase | 2-C-methyl-D-erythritol 2,4-cyclodiphosphate + NADH → 1-hydroxy-2-methyl-2-(E)-butenyl 4-diphosphate + H2O + NAD+ | cytosol | - | WP_020836169.1 | -
DMPPS: 1-hydroxy-2-methyl-2-(E)-butenyl 4-diphosphate reductase (dmpp) | H+ + 1-hydroxy-2-methyl-2-(E)-butenyl 4-diphosphate + NADH → Dimethylallyl diphosphate + H2O + NAD+ | cytosol | 1.17.1.2 | WP_020836465.1 or WP_020836515.1 | -
DMATT: Dimethylallyltranstransferase | Dimethylallyl diphosphate + Isopentenyl diphosphate → Geranyl diphosphate + Diphosphate | cytosol | 2.5.1.1 | - | -
GRTT: Geranyltranstransferase | Geranyl diphosphate + Isopentenyl diphosphate → Farnesyl diphosphate + Diphosphate | cytosol | 2.5.1.10 | - | -
OCTDPS: Octaprenyl pyrophosphate synthase | Farnesyl diphosphate + 5 Isopentenyl diphosphate → All-trans-Octaprenyl diphosphate + 5 Diphosphate | cytosol | 2.5.1.90 | - | -
DHNAOT: 1,4-dihydroxy-2-naphthoate octaprenyltransferase | 1,4-Dihydroxy-2-naphthoate + All-trans-Octaprenyl diphosphate → 2-Demethylmenaquinone 8 + CO2 + H+ + Diphosphate | cytosol | - | - | -
AMMQT8_2: S-adenosylmethione:2-demethylmenaquinone methyltransferase | 2-Demethylmenaquinone 8 + S-Adenosyl-L-methionine → S-Adenosyl-L-homocysteine + H+ + Menaquinone 8 | cytosol | - | - | -
UDCPDPS: Undecaprenyl diphosphate synthase | Farnesyl diphosphate + 8 Isopentenyl diphosphate → 8 Diphosphate + Undecaprenyl diphosphate | cytosol | 2.5.1, 2.5.1.31, 2.5.1. | WP_020836537.1 | -
IPDPS: 1-hydroxy-2-methyl-2-(E)-butenyl 4-diphosphate reductase (ipdp) | H+ + 1-hydroxy-2-methyl-2-(E)-butenyl 4-diphosphate + NADH → H2O + Isopentenyl diphosphate + NAD+ | cytosol | 1.17.1.2 | WP_020836465.1 or WP_020836515.1 | -
GTPCI: GTP cyclohydrolase I | GTP + H2O → 2-Amino-4-hydroxy-6-(erythro-1,2,3-trihydroxypropyl)dihydropteridine triphosphate + Formate + H+ | cytosol | 3.5.4.16 | - | -
GTPDPK: GTP diphosphokinase | ATP + GTP → AMP + Guanosine 3'-diphosphate 5'-triphosphate + H+ | cytosol | 2.7.6.5 | WP_020836296.1 | -
GDPTPDP: Guanosine 3'-diphosphate 5'-triphosphate 3'-diphosphatase | Guanosine 3'-diphosphate 5'-triphosphate + H2O → GTP + Diphosphate | cytosol | 3.1.7.2 | - | -
NADDP: NAD diphosphatase | H2O + NAD+ → AMP + 2 H+ + NMN | cytosol | 3.6.1.9 | WP_020836053.1 | -
NMNAT: Nicotinamide-nucleotide adenylyltransferase | ATP + H+ + NMN → NAD+ + Diphosphate | cytosol | 2.7.7.18 | - | -
NMNDA: Nicotinamide-nucleotide amidase | H2O + NMN → Ammonium + Nicotinate D-ribonucleotide | cytosol | 3.5.1.42 | - | -
NADK: NAD kinase | ATP + NAD+ → ADP + H+ + NADP+ | cytosol | 2.7.1.23 | WP_020836144.1 | -
NADPPPS: NADP phosphatase | H2O + NADP+ → NAD+ + Phosphate | cytosol | 3.1.3.- | - | -
NADS1: NAD synthase (nh3) | ATP + Deamino-NAD+ + Ammonium → AMP + H+ + NAD+ + Diphosphate | cytosol | 6.3.1.5 | WP_020836225.1 | -
NNAM: Nicotinamidase | H2O + Nicotinamide → Nicotinate + Ammonium | cytosol | 3.5.1.19 | WP_020836230.1 | -
NPHS: Naphthoate synthase | O-Succinylbenzoyl-CoA → CoA + 1,4-Dihydroxy-2-naphthoate | cytosol | 4.1.3.36 | - | -
PNTK: Pantothenate kinase | ATP + (R)-Pantothenate → D-4'-Phosphopantothenate + ADP + H+ | cytosol | 2.7.1.33 | WP_020836322.1 or WP_020836674.1 | -
PPNCL2: Phosphopantothenate-cysteine ligase | D-4'-Phosphopantothenate + CTP + L-Cysteine → N-((R)-4-Phosphopantothenoyl)-L-cysteine + CMP + H+ + Diphosphate | cytosol | 6.3.2.5 | WP_020836335.1 | -
PPCDC: Phosphopantothenoylcysteine decarboxylase | N-((R)-4-Phosphopantothenoyl)-L-cysteine + H+ → CO2 + Pantetheine 4'-phosphate | cytosol | 4.1.1.36 | WP_020836335.1 | -
PTPATi: Pantetheine-phosphate adenylyltransferase | ATP + H+ + Pantetheine 4'-phosphate → Dephospho-CoA + Diphosphate | cytosol | 2.7.7.3 | WP_020836673.1 | -
DPCOAK: Dephospho-CoA kinase | ATP + Dephospho-CoA → ADP + CoA + H+ | cytosol | 2.7.1.24 | WP_020836381.1 | -
RBFK: Riboflavin kinase | ATP + Riboflavin → ADP + FMN + H+ | cytosol | 2.7.1.26 | WP_084677739.1 | -
FMNAT: FMN adenylyltransferase | ATP + FMN + H+ → FAD + Diphosphate | cytosol | 2.7.7.2 | WP_084677739.1 | -
TMK: Thiamine kinase | ATP + Thiamin → ADP + H+ + Thiamin monophosphate | cytosol | 2.7.1.89 | - | -
TMPK: Thiamine-phosphate kinase | ATP + Thiamin monophosphate → ADP + Thiamine diphosphate | cytosol | 2.7.4.16 | WP_020836647.1 | -
PDXPP: Pyridoxine 5-phosphate phosphatase | H2O + Pyridoxine 5'-phosphate → Phosphate + Pyridoxine | cytosol | 3.1.3.74 | WP_020836092.1 or WP_084677736.1 | -
PYDXNK: Pyridoxine kinase | ATP + Pyridoxine → ADP + H+ + Pyridoxine 5'-phosphate | cytosol | 2.7.1.35 | - | -
PYDXK: Pyridoxal kinase | ATP + Pyridoxal → ADP + H+ + Pyridoxal 5'-phosphate | cytosol | 2.7.1.35 | - | -
PYDXPP: Pyridoxal 5-phosphate phosphatase | H2O + Pyridoxal 5'-phosphate → Phosphate + Pyridoxal | cytosol | 3.1.3.74 | WP_020835976.1 or WP_020836092.1 or WP_020836453.1 or WP_084677736.1 | -

Genes: WP_020836773.1, WP_020836543.1, WP_020836003.1, WP_020836465.1, WP_020836515.1, WP_020836381.1, WP_020836535.1, WP_020836373.1, WP_084677739.1, WP_020836296.1, WP_020836169.1, WP_020836757.1, WP_084677730.1, WP_020836053.1, WP_020836144.1, WP_020836225.1, WP_020836230.1, WP_020836092.1, WP_084677736.1, WP_020836322.1, WP_020836674.1, WP_020836335.1, WP_020836673.1, WP_020835976.1, WP_020836453.1, WP_020836647.1, WP_020836537.1